EMBL GEMs Desulfuribacillus alkaliarsenatis AHT28: Cysteine Metabolism
Organism: Desulfuribacillus alkaliarsenatis AHT28
13 reactions and 15 genes.
The model file names no subsystems; reactions are grouped by the subsystem or pathway that their identifiers have in BiGG, VMH, KEGG or MetaCyc, so a group may be only a fragment of its pathway.

reaction | equation | compartment | EC | gene rule | PMID
Alanyl aminopeptidase (cys-gly) | Cys-Gly + H2O → L-Cysteine + Glycine | cytosol | 3.4.13.18 | WP_069641713.1 | -
Cysteine synthase  Thiosulfate | O-Acetyl-L-serine + Reduced thioredoxin + Thiosulfate ⇌ Acetate + L-Cysteine + H+ + Sulfite + Oxidized thioredoxin | cytosol | 2.5.1.47, 2.5.1.49, 4.2.99.8 | WP_069644359.1 | -
Cysteine Desulfhydrase | L-Cysteine + H2O → Hydrogen sulfide + Ammonium + Pyruvate | cytosol | 4.4.1.8 | WP_069643619.1 or WP_069644069.1 | -
Cysteine synthase | O-Acetyl-L-serine + Hydrogen sulfide → Acetate + L-Cysteine + H+ | cytosol | 2.5.1.65 | WP_069641745.1 or WP_069643757.1 or WP_069644359.1 | -
Cysteine desulfurase | L-Cysteine → L-Alanine + Sulfur | cytosol | - | WP_069641713.1 | -
Cysteine transaminase | 2-Oxoglutarate + L-Cysteine ⇌ L-Glutamate + Mercaptopyruvate | cytosol | 2.6.1.3 | WP_069643963.1 | -
Cysteine synthase | O-Acetyl-L-serine + Hydrogen sulfide → Acetate + L-Cysteine | cytosol | 2.5.1.47, 2.5.1.65 | WP_069644359.1 | -
Sulfate adenyltransferase | ATP + GTP + H2O + Sulfate → Adenosine 5'-phosphosulfate + GDP + Phosphate + Diphosphate | cytosol | 2.7.7.4 | WP_069642338.1 | -
Adenylyl-sulfate kinase | Adenosine 5'-phosphosulfate + ATP → ADP + H+ + 3'-Phosphoadenylyl sulfate | cytosol | 2.7.1.25 | WP_069642592.1 or WP_069643403.1 | -
Phosphoadenylyl-sulfate reductase (glutaredoxin) | Glutaredoxin (reduced) + 3'-Phosphoadenylyl sulfate → Glutaredoxin (oxidized) + 2 H+ + Adenosine 3',5'-bisphosphate + Sulfite | cytosol | 1.8.4.8 | WP_069644347.1 | -
3',5'-bisphosphate nucleotidase | H2O + Adenosine 3',5'-bisphosphate → AMP + Phosphate | cytosol | 3.1.3.7 | WP_069643468.1 or WP_069643907.1 | -
Serine O-acetyltransferase | Acetyl-CoA + L-Serine ⇌ O-Acetyl-L-serine + CoA | cytosol | 2.3.1.30 | WP_069642357.1 | -
O-acetyl-L-serine sulfhydrylase | O-Acetyl-L-serine + Thiosulfate → Acetate + S-Sulfo-L-cysteine | cytosol | 2.5.1.47 | WP_069642099.1 or WP_069644359.1 | -